Organism: Mus musculus (translated from human by orthology)
Modification: phosphorylation
Evidence: text mining, prediction, high-throughput screens or automatic expansion of pathway diagrams; not curated as such by hand; the effect may be indirect

Proteins and sites reported downstream:
Bad: Ser112 [REACH; PMID 29524296]
Ctnnb1: Ser675 [REACH; PMID 26947974]
Foxo1: Ser253 [REACH; PMID 28270438]

Upstream protein: Glp1r
Protein name: Glucagon-like peptide 1 receptor